Organism: Streptomyces monashensis. Proteins placed by automatic annotation (unreviewed entries).

Sub-pathway: FAD from FMN
Step 1 of 1: FAD synthase (EC 2.7.7.2); riboflavin kinase (EC 2.7.1.26). Genes: BIV23_04990 (A0A1S2QKZ5)
  FMN + ATP + H(+) = FAD + diphosphate [RHEA:17237]
  riboflavin + ATP = FMN + ADP + H(+) [RHEA:14357]

Pathway: FAD biosynthesis (cofactor biosynthesis) in Streptomyces monashensis.
